A KEGG organism pathway
Organism: Gottschalkiaceae bacterium SANA (Prokaryotes > Bacteria > other Bacillota > unclassified Gottschalkiaceae)
Projected from a reference pathway through KEGG orthologs, so not all of it need apply to this organism.
Only part of this genome's gene assignments is listed here.

[Reactions]
  GTP => 2,5-Diamino-6-(5-phospho-D-ribosylamino)pyrimidin-4(3H)-one. GTP + 4 H2O <=> Formate + 2,5-Diamino-6-(5-phospho-D-ribosylamino)pyrimidin-4(3H)-one + 2 Orthophosphate (R00425, EC 3.5.4.25). Catalysed by 3,4-dihydroxy 2-butanone 4-phosphate synthase / GTP cyclohydrolase II: SANA_04490.
  GTP => (8S)-3',8-Cyclo-7,8-dihydroguanosine 5'-triphosphate. GTP + S-Adenosyl-L-methionine + Reduced acceptor <=> (8S)-3',8-Cyclo-7,8-dihydroguanosine 5'-triphosphate + 5'-Deoxyadenosine + L-Methionine + Acceptor (R09394, EC 4.1.99.22). Catalysed by GTP 3',8-cyclase: moaA (SANA_14960).
  (8S)-3',8-Cyclo-7,8-dihydroguanosine 5'-triphosphate => Precursor Z. (8S)-3',8-Cyclo-7,8-dihydroguanosine 5'-triphosphate + H2O <=> Precursor Z + Diphosphate (R11372, EC 4.6.1.17). Catalysed by cyclic pyranopterin monophosphate synthase: moaC (SANA_14970).

Name of this pathway: Folate biosynthesis - Gottschalkiaceae bacterium SANA
KEGG pathway gbx00790
Class: Metabolism > Metabolism of cofactors and vitamins
